Organism: Pseudomonas reinekei. Proteins placed by automatic annotation (unreviewed entries).

Member: ribonucleoside-diphosphate reductase (EC 1.17.4.1). Genes: BVK86_04820 (A0A1H0SBH3), BVK86_24590 (A0A1H0SD70)
  a 2'-deoxyribonucleoside 5'-diphosphate + [thioredoxin]-disulfide + H2O = a ribonucleoside 5'-diphosphate + [thioredoxin]-dithiol [RHEA:23252]

Pathway: DNA replication (genetic information processing) in Pseudomonas reinekei.
